Chromatin organisation > post-translational histone modification > histone lysine methylation > class-IV histone methyltransferase (ATXR)
Erigeron canadensis, MapMan bin assignment (PLAZA 5.0)

Identifier: 12.3.3.5
Parent bin: Chromatin organisation > post-translational histone modification > histone lysine methylation

Genes assigned to this bin (2):
- ECA238G2304
- ECA234G3184
